Cell Envelope Biosynthesis in Ferrimonas marina DSM 16917
Subsystem of EMBL GEMs Ferrimonas marina DSM 16917, a genome-scale metabolic model of Ferrimonas marina DSM 16917. It holds 109 reactions and 42 genes.
The model file names no subsystems; reactions are grouped by the subsystem or pathway that their identifiers have in BiGG, VMH, KEGG or MetaCyc, so a group may be only a fragment of its pathway.

1. 3-oxoacyl-[acyl-carrier-protein] reductase (n-C4:0) (3OAR40), EC 1.1.1.100
   Acetoacetyl-ACP + H+ + NADPH <-> (3R)-3-Hydroxyacyl-[acyl-carrier protein] + NADP+  (cytosol)
   Genes: WP_067654283.1 or WP_067657663.1 or WP_067659268.1 or WP_067660658.1 or WP_067664876.1

2. 3-hydroxyacyl-[acyl-carrier-protein] dehydratase (n-C4:0) (3HAD40), EC 4.2.1.58
   (3R)-3-Hydroxyacyl-[acyl-carrier protein] -> But-2-enoyl-[acyl-carrier protein] + H2O  (cytosol)
   Genes: WP_067654668.1 or WP_067660635.1

3. Enoyl-[acyl-carrier-protein] reductase (NADPH) (n-C4:0) (EAR40y), EC 2.3.1.86
   But-2-enoyl-[acyl-carrier protein] + H+ + NADPH -> Butyryl-ACP (n-C4:0ACP) + NADP+  (cytosol)

4. 3-oxoacyl-[acyl-carrier-protein] synthase (n-C6:0) (3OAS60), EC 2.3.1.86
   Butyryl-ACP (n-C4:0ACP) + H+ + Malonyl-[acyl-carrier protein] -> 3-Oxohexanoyl-[acyl-carrier protein] + Acyl carrier protein + CO2  (cytosol)
   Genes: WP_067657668.1 or WP_067664488.1 or WP_067664834.1

5. 3-oxoacyl-[acyl-carrier-protein] reductase (n-C6:0) (3OAR60), EC 2.3.1.86
   3-Oxohexanoyl-[acyl-carrier protein] + H+ + NADPH <-> (R)-3-Hydroxyhexanoyl-[acyl-carrier protein] + NADP+  (cytosol)
   Genes: WP_067654283.1 or WP_067657663.1 or WP_067659268.1 or WP_067660658.1 or WP_067664876.1

6. 3-hydroxyacyl-[acyl-carrier-protein] dehydratase (n-C6:0) (3HAD60), EC 4.2.1.59
   (R)-3-Hydroxyhexanoyl-[acyl-carrier protein] -> H2O + Trans-Hex-2-enoyl-[acyl-carrier protein]  (cytosol)
   Genes: WP_067654668.1 or WP_067660635.1

7. Enoyl-[acyl-carrier-protein] reductase (NADPH) (n-C6:0) (EAR60y), EC 2.3.1.86
   H+ + NADPH + Trans-Hex-2-enoyl-[acyl-carrier protein] -> Hexanoyl-ACP (n-C6:0ACP) + NADP+  (cytosol)

8. 3-oxoacyl-[acyl-carrier-protein] synthase (n-C8:0) (3OAS80), EC 2.3.1.86
   H+ + Hexanoyl-ACP (n-C6:0ACP) + Malonyl-[acyl-carrier protein] -> 3-Oxooctanoyl-[acyl-carrier protein] + Acyl carrier protein + CO2  (cytosol)
   Genes: WP_067657668.1 or WP_067664488.1 or WP_067664834.1

9. 3-oxoacyl-[acyl-carrier-protein] reductase (n-C8:0) (3OAR80), EC 2.3.1.86
   3-Oxooctanoyl-[acyl-carrier protein] + H+ + NADPH <-> (R)-3-Hydroxyoctanoyl-[acyl-carrier protein] + NADP+  (cytosol)
   Genes: WP_067654283.1 or WP_067657663.1 or WP_067659268.1 or WP_067660658.1 or WP_067664876.1

10. 3-hydroxyacyl-[acyl-carrier-protein] dehydratase (n-C8:0) (3HAD80), EC 4.2.1.59
   (R)-3-Hydroxyoctanoyl-[acyl-carrier protein] -> H2O + Trans-Oct-2-enoyl-[acyl-carrier protein]  (cytosol)
   Genes: WP_067654668.1 or WP_067660635.1

11. Enoyl-[acyl-carrier-protein] reductase (NADH) (n-C8:0) (EAR80x), EC 2.3.1.-
   H+ + NADH + Trans-Oct-2-enoyl-[acyl-carrier protein] -> NAD+ + Octanoyl-ACP (n-C8:0ACP)  (cytosol)

12. 3-oxoacyl-[acyl-carrier-protein] synthase (n-C10:0) (3OAS100), EC 2.3.1.86
   H+ + Malonyl-[acyl-carrier protein] + Octanoyl-ACP (n-C8:0ACP) -> 3-Oxodecanoyl-[acyl-carrier protein] + Acyl carrier protein + CO2  (cytosol)
   Genes: WP_067657668.1 or WP_067664488.1 or WP_067664834.1

13. 3-oxoacyl-[acyl-carrier-protein] reductase (n-C10:0) (3OAR100), EC 2.3.1.86
   3-Oxodecanoyl-[acyl-carrier protein] + H+ + NADPH <-> (R)-3-Hydroxydecanoyl-[acyl-carrier protein] + NADP+  (cytosol)
   Genes: WP_067654283.1 or WP_067657663.1 or WP_067659268.1 or WP_067660658.1 or WP_067664876.1

14. 3-hydroxyacyl-[acyl-carrier-protein] dehydratase (n-C10:0) (3HAD100), EC 4.2.1.59
   (R)-3-Hydroxydecanoyl-[acyl-carrier protein] -> H2O + Trans-Dec-2-enoyl-[acyl-carrier protein]  (cytosol)
   Genes: WP_067654668.1 or WP_067660635.1

15. Trans-2-decenoyl-ACP isomerase (T2DECAI)
   Trans-Dec-2-enoyl-[acyl-carrier protein] <-> Cis-dec-3-enoyl-[acyl-carrier protein] (n-C10:1)  (cytosol)
   Genes: WP_067654668.1

16. 3-oxoacyl-[acyl-carrier-protein] synthase (n-C12:1) (3OAS121), EC 2.3.1.41
   Cis-dec-3-enoyl-[acyl-carrier protein] (n-C10:1) + H+ + Malonyl-[acyl-carrier protein] -> 3-oxo-cis-dodec-5-enoyl-[acyl-carrier protein] + Acyl carrier protein + CO2  (cytosol)
   Genes: WP_067664488.1 or WP_067664834.1

17. 3-oxoacyl-[acyl-carrier-protein] reductase (n-C12:1) (3OAR121), EC 1.1.1.100
   3-oxo-cis-dodec-5-enoyl-[acyl-carrier protein] + H+ + NADPH -> (R)-3-hydroxy-cis-dodec-5-enoyl-[acyl-carrier protein] + NADP+  (cytosol)
   Genes: WP_067654283.1 or WP_067657663.1 or WP_067659268.1 or WP_067660658.1 or WP_067664876.1

18. 3-hydroxyacyl-[acyl-carrier-protein] dehydratase (n-C12:1) (3HAD121), EC 4.2.1.61
   (R)-3-hydroxy-cis-dodec-5-enoyl-[acyl-carrier protein] -> H2O + Trans-3-cis-5-dodecenoyl-[acyl-carrier protein]  (cytosol)
   Genes: WP_067654668.1 or WP_067660635.1

19. Enoyl-[acyl-carrier-protein] reductase (NADPH) (n-C12:1) (EAR121y), EC 1.3.1.10
   H+ + NADPH + Trans-3-cis-5-dodecenoyl-[acyl-carrier protein] -> Cis-dodec-5-enoyl-[acyl-carrier protein] (n-C12:1) + NADP+  (cytosol)

20. 3-oxoacyl-[acyl-carrier-protein] synthase (n-C14:1) (3OAS141), EC 2.3.1.41
   Cis-dodec-5-enoyl-[acyl-carrier protein] (n-C12:1) + H+ + Malonyl-[acyl-carrier protein] -> 3-oxo-cis-myristol-7-eoyl-[acyl-carrier protein] + Acyl carrier protein + CO2  (cytosol)
   Genes: WP_067664488.1 or WP_067664834.1

21. 3-oxoacyl-[acyl-carrier-protein] reductase (n-C14:1) (3OAR141), EC 1.1.1.100
   3-oxo-cis-myristol-7-eoyl-[acyl-carrier protein] + H+ + NADPH -> (R)-3-hydroxy-cis-myristol-7-eoyl-[acyl-carrier protein] + NADP+  (cytosol)
   Genes: WP_067654283.1 or WP_067657663.1 or WP_067659268.1 or WP_067660658.1 or WP_067664876.1

22. 3-hydroxyacyl-[acyl-carrier-protein] dehydratase (n-C14:1) (3HAD141), EC 4.2.1.61
   (R)-3-hydroxy-cis-myristol-7-eoyl-[acyl-carrier protein] -> H2O + Trans-3-cis-7-myristoleoyl-[acyl-carrier protein]  (cytosol)
   Genes: WP_067654668.1 or WP_067660635.1

23. Enoyl-[acyl-carrier-protein] reductase (NADH) (n-C14:1) (EAR141x), EC 1.3.1.9
   H+ + NADH + Trans-3-cis-7-myristoleoyl-[acyl-carrier protein] -> NAD+ + Cis-tetradec-7-enoyl-[acyl-carrier protein] (n-C14:1)  (cytosol)

24. 3-oxoacyl-[acyl-carrier-protein] synthase (n-C16:1) (3OAS161), EC 2.3.1.41
   H+ + Malonyl-[acyl-carrier protein] + Cis-tetradec-7-enoyl-[acyl-carrier protein] (n-C14:1) -> 3-oxo-cis-palm-9-eoyl-[acyl-carrier protein] + Acyl carrier protein + CO2  (cytosol)
   Genes: WP_067664488.1 or WP_067664834.1

25. 3-oxoacyl-[acyl-carrier-protein] reductase (n-C16:1) (3OAR161), EC 1.1.1.100
   3-oxo-cis-palm-9-eoyl-[acyl-carrier protein] + H+ + NADPH -> (R)-3-hydroxy-cis-palm-9-eoyl-[acyl-carrier protein] + NADP+  (cytosol)
   Genes: WP_067654283.1 or WP_067657663.1 or WP_067659268.1 or WP_067660658.1 or WP_067664876.1

26. 3-hydroxyacyl-[acyl-carrier-protein] dehydratase (n-C16:1) (3HAD161), EC 4.2.1.61
   (R)-3-hydroxy-cis-palm-9-eoyl-[acyl-carrier protein] -> H2O + Trans-3-cis-9-palmitoleoyl-[acyl-carrier protein]  (cytosol)
   Genes: WP_067654668.1 or WP_067660635.1

27. Enoyl-[acyl-carrier-protein] reductase (NADH) (n-C16:1) (EAR161x), EC 1.3.1.9
   H+ + NADH + Trans-3-cis-9-palmitoleoyl-[acyl-carrier protein] -> Cis-hexadec-9-enoyl-[acyl-carrier protein] (n-C16:1) + NAD+  (cytosol)

28. 3-oxoacyl-[acyl-carrier-protein] synthase (n-C18:1) (3OAS181), EC 2.3.1.179
   H+ + Cis-hexadec-9-enoyl-[acyl-carrier protein] (n-C16:1) + Malonyl-[acyl-carrier protein] -> 3-oxo-cis-vacc-11-enoyl-[acyl-carrier protein] + Acyl carrier protein + CO2  (cytosol)
   Genes: WP_067657668.1 or WP_067664488.1 or WP_067664834.1

29. 3-oxoacyl-[acyl-carrier-protein] reductase (n-C18:1) (3OAR181), EC 1.1.1.100
   3-oxo-cis-vacc-11-enoyl-[acyl-carrier protein] + H+ + NADPH -> (R)-3-hydroxy-cis-vacc-11-enoyl-[acyl-carrier protein] + NADP+  (cytosol)
   Genes: WP_067654283.1 or WP_067657663.1 or WP_067659268.1 or WP_067660658.1 or WP_067664876.1

30. 3-hydroxyacyl-[acyl-carrier-protein] dehydratase (n-C18:1) (3HAD181), EC 4.2.1.61
   (R)-3-hydroxy-cis-vacc-11-enoyl-[acyl-carrier protein] -> H2O + Trans-3-cis-11-vacceoyl-[acyl-carrier protein]  (cytosol)
   Genes: WP_067654668.1 or WP_067660635.1

31. Enoyl-[acyl-carrier-protein] reductase (NADH) (n-C18:1) (EAR181x), EC 1.3.1.9
   H+ + NADH + Trans-3-cis-11-vacceoyl-[acyl-carrier protein] -> NAD+ + Cis-octadec-11-enoyl-[acyl-carrier protein] (n-C18:1)  (cytosol)

32. Acyl-[acyl-carrier-protein] synthetase  (n-C14:1) (AACPS2), EC 6.2.1.20
   Acyl carrier protein + ATP + Tetradecenoate (n-C14:1) -> AMP + Diphosphate + Cis-tetradec-7-enoyl-[acyl-carrier protein] (n-C14:1)  (cytosol)

33. Fatty-acyl-ACP hydrolase (FA141ACPHi), EC 3.1.2.14
   H2O + Cis-tetradec-7-enoyl-[acyl-carrier protein] (n-C14:1) -> Acyl carrier protein + H+ + Tetradecenoate (n-C14:1)  (cytosol)
   Genes: WP_067663020.1

34. Acyl-[acyl-carrier-protein] synthetase  (n-C16:1) (AACPS4)
   Acyl carrier protein + ATP + Hexadecenoate (n-C16:1) -> AMP + Cis-hexadec-9-enoyl-[acyl-carrier protein] (n-C16:1) + Diphosphate  (cytosol)

35. Fatty-acyl-ACP hydrolase (FA161ACPHi), EC 3.1.2.14
   H2O + Cis-hexadec-9-enoyl-[acyl-carrier protein] (n-C16:1) -> Acyl carrier protein + H+ + Hexadecenoate (n-C16:1)  (cytosol)
   Genes: WP_067663020.1

36. Acyl-[acyl-carrier-protein] synthetase  (n-C18:1) (AACPS5)
   Acyl carrier protein + ATP + Octadecenoate (n-C18:1) -> AMP + Cis-octadec-11-enoyl-[acyl-carrier protein] (n-C18:1) + Diphosphate  (cytosol)

37. Acyl-[acyl-carrier-protein] synthetase  (n-C18:0) (AACPS6), EC 6.2.1.20
   Acyl carrier protein + ATP + Octadecanoate (n-C18:0) -> AMP + Octadecanoyl-ACP (n-C18:0ACP) + Diphosphate  (cytosol)

38. Acyl-[acyl-carrier-protein] synthetase  (n-C12:0) (AACPS7), EC 6.2.1.
   Acyl carrier protein + ATP + Dodecanoate (n-C12:0) -> AMP + Dodecanoyl-ACP (n-C12:0ACP) + Diphosphate  (cytosol)

39. 3-oxoacyl-[acyl-carrier-protein] synthase (n-C14:0) (3OAS140), EC 2.3.1.86
   Dodecanoyl-ACP (n-C12:0ACP) + H+ + Malonyl-[acyl-carrier protein] -> 3-Oxotetradecanoyl-[acyl-carrier protein] + Acyl carrier protein + CO2  (cytosol)
   Genes: WP_067657668.1 or WP_067664488.1 or WP_067664834.1

40. 3-oxoacyl-[acyl-carrier-protein] reductase (n-C14:0) (3OAR140), EC 2.3.1.86
   3-Oxotetradecanoyl-[acyl-carrier protein] + H+ + NADPH <-> (R)-3-Hydroxytetradecanoyl-[acyl-carrier protein] + NADP+  (cytosol)
   Genes: WP_067654283.1 or WP_067657663.1 or WP_067659268.1 or WP_067660658.1 or WP_067664876.1

41. 3-hydroxyacyl-[acyl-carrier-protein] dehydratase (n-C14:0) (3HAD140), EC 4.2.1.59
   (R)-3-Hydroxytetradecanoyl-[acyl-carrier protein] -> H2O + Trans-Tetradec-2-enoyl-[acyl-carrier protein]  (cytosol)
   Genes: WP_067654668.1 or WP_067660635.1

42. Enoyl-[acyl-carrier-protein] reductase (NADH) (n-C14:0) (EAR140x), EC 2.3.1.-
   H+ + NADH + Trans-Tetradec-2-enoyl-[acyl-carrier protein] -> Myristoyl-ACP (n-C14:0ACP) + NAD+  (cytosol)

43. 3-oxoacyl-[acyl-carrier-protein] synthase (n-C16:0) (3OAS160), EC 2.3.1.86
   H+ + Malonyl-[acyl-carrier protein] + Myristoyl-ACP (n-C14:0ACP) -> 3-Oxohexadecanoyl-[acyl-carrier protein] + Acyl carrier protein + CO2  (cytosol)
   Genes: WP_067657668.1 or WP_067664488.1 or WP_067664834.1

44. 3-oxoacyl-[acyl-carrier-protein] reductase (n-C16:0) (3OAR160), EC 2.3.1.86
   3-Oxohexadecanoyl-[acyl-carrier protein] + H+ + NADPH <-> R-3-hydroxypalmitoyl-[acyl-carrier protein] + NADP+  (cytosol)
   Genes: WP_067654283.1 or WP_067657663.1 or WP_067659268.1 or WP_067660658.1 or WP_067664876.1

45. 3-hydroxyacyl-[acyl-carrier-protein] dehydratase (n-C16:0) (3HAD160), EC 4.2.1.59
   R-3-hydroxypalmitoyl-[acyl-carrier protein] -> H2O + Trans-Hexadec-2-enoyl-[acyl-carrier protein]  (cytosol)
   Genes: WP_067654668.1 or WP_067660635.1

46. Enoyl-[acyl-carrier-protein] reductase (NADH) (n-C16:0) (EAR160x), EC 1.3.1.9
   H+ + NADH + Trans-Hexadec-2-enoyl-[acyl-carrier protein] -> NAD+ + Palmitoyl-ACP (n-C16:0ACP)  (cytosol)

47. 3-oxoacyl-[acyl-carrier-protein] synthase (n-C18:0) (3OAS180), EC 2.3.1.41
   H+ + Malonyl-[acyl-carrier protein] + Palmitoyl-ACP (n-C16:0ACP) -> 3-Oxooctadecanoyl-[acyl-carrier protein] + Acyl carrier protein + CO2  (cytosol)
   Genes: WP_067657668.1 or WP_067664488.1 or WP_067664834.1

48. 3-oxoacyl-[acyl-carrier-protein] reductase (n-C18:0) (3OAR180), EC 1.1.1.100
   3-Oxooctadecanoyl-[acyl-carrier protein] + H+ + NADPH <-> (R)-3-Hydroxyoctadecanoyl-[acyl-carrier protein] + NADP+  (cytosol)
   Genes: WP_067654283.1 or WP_067657663.1 or WP_067659268.1 or WP_067660658.1 or WP_067664876.1

49. 3-hydroxyacyl-[acyl-carrier-protein] dehydratase (n-C18:0) (3HAD180), EC 4.2.1.61
   (R)-3-Hydroxyoctadecanoyl-[acyl-carrier protein] -> H2O + Trans-octadec-2-enoyl-[acyl-carrier protein]  (cytosol)
   Genes: WP_067654668.1 or WP_067660635.1

50. Enoyl-[acyl-carrier-protein] reductase (NADH) (n-C18:0) (EAR180x), EC 1.3.1.9
   H+ + NADH + Trans-octadec-2-enoyl-[acyl-carrier protein] -> NAD+ + Octadecanoyl-ACP (n-C18:0ACP)  (cytosol)

51. Acyl-[acyl-carrier-protein] synthetase  (n-C10:0) (AACPS8), EC 6.2.1.20
   Acyl carrier protein + ATP + Decanoate (n-C10:0) -> AMP + Decanoyl-ACP (n-C10:0ACP) + Diphosphate  (cytosol)

52. 3-oxoacyl-[acyl-carrier-protein] synthase (n-C12:0) (3OAS120), EC 2.3.1.86
   Decanoyl-ACP (n-C10:0ACP) + H+ + Malonyl-[acyl-carrier protein] -> 3-Oxododecanoyl-[acyl-carrier protein] + Acyl carrier protein + CO2  (cytosol)
   Genes: WP_067657668.1 or WP_067664488.1 or WP_067664834.1

53. 3-oxoacyl-[acyl-carrier-protein] reductase (n-C12:0) (3OAR120), EC 2.3.1.86
   3-Oxododecanoyl-[acyl-carrier protein] + H+ + NADPH <-> (R)-3-Hydroxydodecanoyl-[acyl-carrier protein] + NADP+  (cytosol)
   Genes: WP_067654283.1 or WP_067657663.1 or WP_067659268.1 or WP_067660658.1 or WP_067664876.1

54. 3-hydroxyacyl-[acyl-carrier-protein] dehydratase (n-C12:0) (3HAD120), EC 4.2.1.59
   (R)-3-Hydroxydodecanoyl-[acyl-carrier protein] -> H2O + Trans-Dodec-2-enoyl-[acyl-carrier protein]  (cytosol)
   Genes: WP_067654668.1 or WP_067660635.1

55. Enoyl-[acyl-carrier-protein] reductase (NADH) (n-C12:0) (EAR120x), EC 2.3.1.-
   H+ + NADH + Trans-Dodec-2-enoyl-[acyl-carrier protein] -> Dodecanoyl-ACP (n-C12:0ACP) + NAD+  (cytosol)

56. Fatty-acyl-ACP hydrolase (FA120ACPHi), EC 3.1.2.21
   Dodecanoyl-ACP (n-C12:0ACP) + H2O -> Acyl carrier protein + Dodecanoate (n-C12:0) + H+  (cytosol)
   Genes: WP_067663020.1

57. Acyl-[acyl-carrier-protein] synthetase  (n-C8:0) (AACPS9), EC 6.2.1.
   Acyl carrier protein + ATP + Octanoate (n-C8:0) -> AMP + Octanoyl-ACP (n-C8:0ACP) + Diphosphate  (cytosol)

58. Fatty-acyl-ACP hydrolase (FA80ACPHi), EC 3.1.2.21
   H2O + Octanoyl-ACP (n-C8:0ACP) -> Acyl carrier protein + H+ + Octanoate (n-C8:0)  (cytosol)
   Genes: WP_067663020.1

59. Fatty-acyl-ACP hydrolase (FA100ACPHi), EC 3.1.2.21
   Decanoyl-ACP (n-C10:0ACP) + H2O -> Acyl carrier protein + Decanoate (n-C10:0) + H+  (cytosol)
   Genes: WP_067663020.1

60. Fatty-acyl-ACP hydrolase (FA160ACPHi), EC 3.1.2.14
   H2O + Palmitoyl-ACP (n-C16:0ACP) -> Acyl carrier protein + H+ + Hexadecanoate (n-C16:0)  (cytosol)
   Genes: WP_067663020.1

61. Fatty-acyl-ACP hydrolase (FA140ACPHi), EC 3.1.2.14
   H2O + Myristoyl-ACP (n-C14:0ACP) -> Acyl carrier protein + H+ + Tetradecanoate (n-C14:0)  (cytosol)
   Genes: WP_067663020.1

62. D-alanine-D-alanine ligase (reversible) (ALAALAr), EC 6.3.2.4
   2 D-Alanine + ATP <-> ADP + D-Alanyl-D-alanine + H+ + Phosphate  (cytosol)
   Genes: WP_067661601.1

63. UDP-N-acetylmuramoyl-L-alanyl-D-glutamyl-meso-2,6-diaminopimeloyl-D-alanyl-D-alanine synthetase (UGMDDS), EC 6.3.2.10
   D-Alanyl-D-alanine + ATP + UDP-N-acetylmuramoyl-L-alanyl-D-gamma-glutamyl-meso-2,6-diaminopimelate -> ADP + H+ + Phosphate + UDP-N-acetylmuramoyl-L-alanyl-D-glutamyl-meso-2,6-diaminopimeloyl-D-alanyl-D-alanine  (cytosol)
   Genes: WP_067661592.1

64. Phospho-N-acetylmuramoyl-pentapeptide-transferase (meso-2,6-diaminopimelate) (PAPPT3), EC 2.7.8.13
   Undecaprenyl phosphate + UDP-N-acetylmuramoyl-L-alanyl-D-glutamyl-meso-2,6-diaminopimeloyl-D-alanyl-D-alanine -> Undecaprenyl-diphospho-N-acetylmuramoyl-L-alanyl-D-glutamyl-meso-2,6-diaminopimeloyl-D-alanyl-D-alanine + UMP  (cytosol)
   Genes: WP_067661594.1

65. UDP-N-acetylglucosamine-N-acetylmuramyl-(pentapeptide)pyrophosphoryl-undecaprenol N-acetylglucosamine transferase (UAGPT3), EC 2.4.1.227
   UDP-N-acetyl-D-glucosamine + Undecaprenyl-diphospho-N-acetylmuramoyl-L-alanyl-D-glutamyl-meso-2,6-diaminopimeloyl-D-alanyl-D-alanine -> H+ + Undecaprenyl-diphospho-N-acetylmuramoyl-(N-acetylglucosamine)-L-ala-D-glu-meso-2,6-diaminopimeloyl-D-ala-D-ala + UDP  (cytosol)
   Genes: WP_067661597.1

66. Ethanolamine ammonia-lyase (ETHAAL), EC 4.3.1.7
   Ethanolamine -> Acetaldehyde + Ammonium  (cytosol)
   Genes: WP_067660781.1 and WP_067660784.1

67. Fatty-acid-CoA ligase (decanoate transport via vectoral Co-A coupling) (FACOAL100t2pp)
   ATP [cytosol] + CoA [cytosol] + Decanoate (n-C10:0) [periplasm] + H+ [periplasm] -> AMP [cytosol] + Decanoyl-CoA (n-C10:0CoA) [cytosol] + H+ [cytosol] + Diphosphate [cytosol]
   Genes: WP_067654224.1 or WP_067660087.1

68. Fatty-acid-CoA thioesterase (decanoate) (FACOAE100), EC 3.1.2.2
   Decanoyl-CoA (n-C10:0CoA) + H2O -> CoA + Decanoate (n-C10:0) + H+  (cytosol)
   Genes: WP_067656836.1

69. Fatty-acid-CoA ligase (dodecanoate transport via vectoral Co-A coupling) (FACOAL120t2pp)
   ATP [cytosol] + CoA [cytosol] + Dodecanoate (n-C12:0) [periplasm] + H+ [periplasm] -> AMP [cytosol] + Dodecanoyl-CoA (n-C12:0CoA) [cytosol] + H+ [cytosol] + Diphosphate [cytosol]
   Genes: WP_067654224.1 or WP_067660087.1

70. Fatty-acid-CoA thioesterase (dodecanoate) (FACOAE120), EC 3.1.2.2
   Dodecanoyl-CoA (n-C12:0CoA) + H2O -> CoA + Dodecanoate (n-C12:0) + H+  (cytosol)
   Genes: WP_067656836.1

71. Fatty-acid-CoA ligase (tetradecanoate transport via vectoral Co-A coupling) (FACOAL140t2pp)
   ATP [cytosol] + CoA [cytosol] + H+ [periplasm] + Tetradecanoate (n-C14:0) [periplasm] -> AMP [cytosol] + H+ [cytosol] + Diphosphate [cytosol] + Tetradecanoyl-CoA (n-C14:0CoA) [cytosol]
   Genes: WP_067654224.1 or WP_067660087.1

72. Fatty-acid-CoA thioesterase (tetradecanoate) (FACOAE140), EC 3.1.2.2
   H2O + Tetradecanoyl-CoA (n-C14:0CoA) -> CoA + H+ + Tetradecanoate (n-C14:0)  (cytosol)
   Genes: WP_067656836.1 or WP_067660875.1

73. Fatty-acid-CoA ligase (tetradecenoate transport via vectoral Co-A coupling) (FACOAL141t2pp)
   ATP [cytosol] + CoA [cytosol] + H+ [periplasm] + Tetradecenoate (n-C14:1) [periplasm] -> AMP [cytosol] + H+ [cytosol] + Diphosphate [cytosol] + Tetradecenoyl-CoA (n-C14:1CoA) [cytosol]
   Genes: WP_067654224.1

74. Fatty-acid-CoA thioesterase (tetradecenoate) (FACOAE141)
   H2O + Tetradecenoyl-CoA (n-C14:1CoA) -> CoA + H+ + Tetradecenoate (n-C14:1)  (cytosol)
   Genes: WP_067656836.1

75. Fatty-acid-CoA ligase (hexadecanoate transport via vectoral Co-A coupling) (FACOAL160t2pp)
   ATP [cytosol] + CoA [cytosol] + H+ [periplasm] + Hexadecanoate (n-C16:0) [periplasm] -> AMP [cytosol] + H+ [cytosol] + Palmitoyl-CoA (n-C16:0CoA) [cytosol] + Diphosphate [cytosol]
   Genes: WP_067654224.1 or WP_067660087.1

76. Fatty-acid-CoA thioesterase (hexadecanoate) (FACOAE160), EC 3.1.2.22
   H2O + Palmitoyl-CoA (n-C16:0CoA) -> CoA + H+ + Hexadecanoate (n-C16:0)  (cytosol)
   Genes: WP_067656836.1 or WP_067660875.1

77. Fatty-acid-CoA ligase (hexadecenoate transport via vectoral Co-A coupling) (FACOAL161t2pp)
   ATP [cytosol] + CoA [cytosol] + H+ [periplasm] + Hexadecenoate (n-C16:1) [periplasm] -> AMP [cytosol] + H+ [cytosol] + Hexadecenoyl-CoA (n-C16:1CoA) [cytosol] + Diphosphate [cytosol]
   Genes: WP_067654224.1

78. Fatty-acid-CoA thioesterase (hexadecenoate) (FACOAE161)
   H2O + Hexadecenoyl-CoA (n-C16:1CoA) -> CoA + H+ + Hexadecenoate (n-C16:1)  (cytosol)
   Genes: WP_067656836.1 or WP_067660875.1

79. Fatty-acid-CoA ligase (octadecanoate transport via vectoral Co-A coupling) (FACOAL180t2pp)
   ATP [cytosol] + CoA [cytosol] + H+ [periplasm] + Octadecanoate (n-C18:0) [periplasm] -> AMP [cytosol] + H+ [cytosol] + Diphosphate [cytosol] + Stearoyl-CoA (n-C18:0CoA) [cytosol]
   Genes: WP_067654224.1

80. Fatty-acid-CoA thioesterase (octadecanoate) (FACOAE180), EC 3.1.2.2
   H2O + Stearoyl-CoA (n-C18:0CoA) -> CoA + H+ + Octadecanoate (n-C18:0)  (cytosol)
   Genes: WP_067656836.1

81. Fatty-acid-CoA ligase (octadecenoate transport via vectoral Co-A coupling) (FACOAL181t2pp)
   ATP [cytosol] + CoA [cytosol] + H+ [periplasm] + Octadecenoate (n-C18:1) [periplasm] -> AMP [cytosol] + H+ [cytosol] + Octadecenoyl-CoA (n-C18:1CoA) [cytosol] + Diphosphate [cytosol]
   Genes: WP_067654224.1

82. Fatty-acid-CoA thioesterase (octadecenoate) (FACOAE181)
   H2O + Octadecenoyl-CoA (n-C18:1CoA) -> CoA + H+ + Octadecenoate (n-C18:1)  (cytosol)
   Genes: WP_067656836.1

83. Fatty-acid-CoA ligase (hexanoate transport via vectoral Co-A coupling) (FACOAL60t2pp)
   ATP [cytosol] + CoA [cytosol] + H+ [periplasm] + Hexanoate (n-C6:0) [periplasm] -> AMP [cytosol] + H+ [cytosol] + Hexanoyl-CoA (n-C6:0CoA) [cytosol] + Diphosphate [cytosol]
   Genes: WP_067654224.1 or WP_067660087.1

84. Fatty-acid-CoA thioesterase (hexanoate) (FACOAE60)
   H2O + Hexanoyl-CoA (n-C6:0CoA) -> CoA + H+ + Hexanoate (n-C6:0)  (cytosol)
   Genes: WP_067656836.1

85. Fatty-acid-CoA ligase (octanoate transport via vectoral Co-A coupling) (FACOAL80t2pp)
   ATP [cytosol] + CoA [cytosol] + H+ [periplasm] + Octanoate (n-C8:0) [periplasm] -> AMP [cytosol] + H+ [cytosol] + Octanoyl-CoA (n-C8:0CoA) [cytosol] + Diphosphate [cytosol]
   Genes: WP_067654224.1 or WP_067660087.1

86. Fatty-acid-CoA thioesterase (octanoate) (FACOAE80)
   H2O + Octanoyl-CoA (n-C8:0CoA) -> CoA + H+ + Octanoate (n-C8:0)  (cytosol)
   Genes: WP_067656836.1

87. Glucosamine-1-phosphate N-acetyltransferase (G1PACT), EC 2.3.1.157
   Acetyl-CoA + D-Glucosamine 1-phosphate -> N-Acetyl-D-glucosamine 1-phosphate + CoA + H+  (cytosol)
   Genes: WP_067658121.1 or WP_067665198.1

88. UDP-N-acetylglucosamine diphosphorylase (UAGDP), EC 2.7.7.23
   N-Acetyl-D-glucosamine 1-phosphate + H+ + UTP -> Diphosphate + UDP-N-acetyl-D-glucosamine  (cytosol)
   Genes: WP_067658121.1 or WP_067665198.1

89. UDP-N-acetylglucosamine 1-carboxyvinyltransferase (UAGCVT), EC 2.5.1.7
   Phosphoenolpyruvate + UDP-N-acetyl-D-glucosamine -> Phosphate + UDP-N-acetyl-3-O-(1-carboxyvinyl)-D-glucosamine  (cytosol)
   Genes: WP_067662820.1

90. UDP-N-acetylenolpyruvoylglucosamine reductase (UAPGR), EC 1.3.1.98
   H+ + NADPH + UDP-N-acetyl-3-O-(1-carboxyvinyl)-D-glucosamine -> NADP+ + UDP-N-acetylmuramate  (cytosol)
   Genes: WP_067666199.1

91. UDP-N-acetylmuramoyl-L-alanine synthetase (UAMAS), EC 6.3.2.8
   L-Alanine + ATP + UDP-N-acetylmuramate -> ADP + H+ + Phosphate + UDP-N-acetylmuramoyl-L-alanine  (cytosol)
   Genes: WP_067661599.1

92. UDP-N-acetylmuramoyl-L-alanyl-D-glutamate synthetase (UAMAGS), EC 6.3.2.9
   ATP + D-Glutamate + UDP-N-acetylmuramoyl-L-alanine -> ADP + H+ + Phosphate + UDP-N-acetylmuramoyl-L-alanyl-D-glutamate  (cytosol)
   Genes: WP_067661596.1

93. UDP-N-acetylmuramoyl-L-alanyl-D-glutamyl-meso-2,6-diaminopimelate synthetase (UAAGDS), EC 6.3.2.13
   Meso-2,6-Diaminoheptanedioate + ATP + UDP-N-acetylmuramoyl-L-alanyl-D-glutamate -> ADP + H+ + Phosphate + UDP-N-acetylmuramoyl-L-alanyl-D-gamma-glutamyl-meso-2,6-diaminopimelate  (cytosol)
   Genes: WP_067661590.1

94. Glucose-1-phosphate thymidylyltransferase (G1PTT), EC 2.7.7.24
   DTTP + D-Glucose 1-phosphate + H+ -> DTDPglucose + Diphosphate  (cytosol)
   Genes: WP_067656734.1

95. DTDPglucose 4,6-dehydratase (TDPGDH), EC 4.2.1.46
   DTDPglucose -> DTDP-4-dehydro-6-deoxy-D-glucose + H2O  (cytosol)
   Genes: WP_067656737.1

96. DTDP-4-dehydrorhamnose 3,5-epimerase (TDPDRE), EC 5.1.3.13
   DTDP-4-dehydro-6-deoxy-D-glucose -> DTDP-4-dehydro-6-deoxy-L-mannose  (cytosol)

97. DTDP-4-dehydrorhamnose reductase (TDPDRR), EC 1.1.1.133
   DTDP-4-dehydro-6-deoxy-L-mannose + H+ + NADPH -> DTDP-L-rhamnose + NADP+  (cytosol)

98. UTP-glucose-1-phosphate uridylyltransferase (irreversible) (GALUi), EC 2.7.7.9
   D-Glucose 1-phosphate + H+ + UTP -> Diphosphate + UDPglucose  (cytosol)
   Genes: WP_067656683.1

99. UDPglucose 6-dehydrogenase (UDPGD), EC 1.1.1.22
   H2O + 2 NAD+ + UDPglucose -> 3 H+ + 2 NADH + UDP-D-glucuronate  (cytosol)
   Genes: WP_067661424.1

100. Glutamine-fructose-6-phosphate transaminase (GF6PTA), EC 2.6.1.16
   D-Fructose 6-phosphate + L-Glutamine -> D-Glucosamine 6-phosphate + L-Glutamate  (cytosol)
   Genes: WP_067663850.1 or WP_067665203.1

101. Phosphoglucosamine mutase (PGAMT), EC 5.4.2.10
   D-Glucosamine 1-phosphate <-> D-Glucosamine 6-phosphate  (cytosol)
   Genes: WP_067656385.1 or WP_067656553.1

102. Glutamate racemase (GLUR), EC 5.1.1.3
   D-Glutamate <-> L-Glutamate  (cytosol)
   Genes: WP_067661558.1

103. Myo-inositol 1-phosphatase (MI1PP), EC 3.1.3.25
   H2O + 1D-myo-Inositol 1-phosphate -> Myo-Inositol + Phosphate  (cytosol)
   Genes: WP_067662977.1

104. Phospholipase A (phosphatidylglycerol) (PLIPA1)
   H2O + 0.02 Phosphatidylglycerol (Ecoli) -> H+ + 0.36 Hexadecanoate (n-C16:0) + 0.07 Hexadecenoate (n-C16:1) + 0.5 Octadecenoate (n-C18:1) + 0.02 Tetradecanoate (n-C14:0) + 0.05 Tetradecenoate (n-C14:1) + 0.02 Acyl-glycerophosphoglycerol (E.coli)  (cytosol)
   Genes: WP_067655230.1

105. Lysophospholipase L (acyl-glycerophosphoglycerol) (LPLIPA1)
   H2O + 0.02 Acyl-glycerophosphoglycerol (E.coli) -> Glycerophosphoglycerol + H+ + 0.36 Hexadecanoate (n-C16:0) + 0.07 Hexadecenoate (n-C16:1) + 0.5 Octadecenoate (n-C18:1) + 0.02 Tetradecanoate (n-C14:0) + 0.05 Tetradecenoate (n-C14:1)  (cytosol)
   Genes: WP_067659796.1

106. Phosphlipase A (phosphatidylethanolamine) (PLIPA2)
   H2O + 0.02 Phosphatidylethanolamine (ecoli) -> H+ + 0.36 Hexadecanoate (n-C16:0) + 0.07 Hexadecenoate (n-C16:1) + 0.5 Octadecenoate (n-C18:1) + 0.02 Tetradecanoate (n-C14:0) + 0.05 Tetradecenoate (n-C14:1) + 0.02 Acyl-glycerophosphoethanolamine (E.coli)  (cytosol)
   Genes: WP_067655230.1

107. Lysophospholipase L (acyl-glycerophosphoethanolamine) (LPLIPA2)
   H2O + 0.02 Acyl-glycerophosphoethanolamine (E.coli) -> Sn-Glycero-3-phosphoethanolamine + H+ + 0.36 Hexadecanoate (n-C16:0) + 0.07 Hexadecenoate (n-C16:1) + 0.5 Octadecenoate (n-C18:1) + 0.02 Tetradecanoate (n-C14:0) + 0.05 Tetradecenoate (n-C14:1)  (cytosol)
   Genes: WP_067659796.1

108. Undecaprenyl-diphosphatase (UDCPDP)
   H2O + Undecaprenyl diphosphate -> H+ + Phosphate + Undecaprenyl phosphate  (cytosol)
   Genes: WP_067661019.1

109. Undecaprenyl phosphate 4-amino-4-deoxy L-arabinose synthase (UPLA4NT)
   Undecaprenyl phosphate + Uridine 5''-diphospho-{beta}-4-deoxy-4-amino-L-arabinose -> Undecaprenyl phosphate-4-amino-4-deoxy-L-arabinose + UDP  (cytosol)
   Genes: WP_073325547.1